UDP-alpha-D-glucuronate biosynthesis in Paraphotobacterium marinum

Class: Nucleotide-sugar biosynthesis. Proteins placed by automatic annotation (unreviewed entries).

Sub-pathway: UDP-alpha-D-glucuronate from UDP-alpha-D-glucose
Step 1 of 1: UDP-glucose 6-dehydrogenase (EC 1.1.1.22). Genes: CF386_03230 (A0A220VCI6)
  UDP-alpha-D-glucose + 2 NAD(+) + H2O = UDP-alpha-D-glucuronate + 2 NADH + 3 H(+) [RHEA:23596]
